Organism: Paenibacillus baekrokdamisoli. Proteins placed by automatic annotation (unreviewed entries).

Sub-pathway: heme O from protoheme
Step 1 of 1: heme o synthase (EC 2.5.1.141). Genes: ctaB1 (Back11_30340, A0A3G9JFF2)
  heme b + (2E,6E)-farnesyl diphosphate + H2O = Fe(II)-heme o + diphosphate [RHEA:28070]

Pathway: heme O biosynthesis (porphyrin-containing compound metabolism) in Paenibacillus baekrokdamisoli.
